Ribosome 30S subunit in Barrientosiimonas endolithica NBRC 110608

Genome GCF_030296655.1 (Actinomycetota); 18 of 21 orthologous groups present.

- RpsA, Ribosomal protein S1 (COG0539): QUE40_RS08825 (WP_289232911.1, 500 aa)
- RpsB, Ribosomal protein S2 (COG0052): QUE40_RS11075 (WP_142005689.1, 326 aa)
- RpsC, Ribosomal protein S3 (COG0092): QUE40_RS03070 (WP_289232291.1, 311 aa)
- RpsD, Ribosomal protein S4 or related protein (COG0522): QUE40_RS03175 (WP_142004381.1, 202 aa)
- RpsE, Ribosomal protein S5 (COG0098): QUE40_RS03125 (WP_142004374.1, 232 aa)
- RpsF, Ribosomal protein S6 (COG0360): QUE40_RS17135 (WP_142007122.1, 95 aa)
- RpsG, Ribosomal protein S7 (COG0049): QUE40_RS02925 (WP_142004341.1, 156 aa)
- RpsH, Ribosomal protein S8 (COG0096): QUE40_RS03110 (WP_142004371.1, 132 aa)
- RpsI, Ribosomal protein S9 (COG0103): QUE40_RS03270 (WP_142004397.1, 168 aa)
- RpsJ, Ribosomal protein S10 (COG0051): QUE40_RS03035 (WP_006946210.1, 102 aa)
- RpsK, Ribosomal protein S11 (COG0100): QUE40_RS03170 (WP_142004380.1, 135 aa)
- RpsL, Ribosomal protein S12 (COG0048): QUE40_RS02920 (WP_142004340.1, 124 aa)
- RpsM, Ribosomal protein S13 (COG0099): QUE40_RS03165 (WP_142004379.1, 125 aa)
- RpsN, Ribosomal protein S14 (COG0199): QUE40_RS03105 (WP_052594758.1, 61 aa)
- RpsO, Ribosomal protein S15P/S13E (COG0184): QUE40_RS05335 (WP_142004714.1, 89 aa)
- RpsQ, Ribosomal protein S17 (COG0186): QUE40_RS03085 (WP_142004367.1, 98 aa)
- RpsS, Ribosomal protein S19 (COG0185): QUE40_RS03060 (WP_142004362.1, 93 aa)
- RpsT, Ribosomal protein S20 (COG0268): QUE40_RS05805 (WP_142004793.1, 86 aa)
Not found in this genome: RpsP (COG0228), RpsR (COG0238), RpsU (COG0828)
